Pathway: O-Antigen nucleotide sugar biosynthesis - Gambusia affinis (western mosquitofish)
KEGG pathway gaf00541
Organism: Gambusia affinis (western mosquitofish) (Eukaryotes > Animals > Fishes > other Teleostei)
The steps and any description are KEGG's general ones. This genome's genes are matched to them by orthology.
Class: Metabolism > Glycan biosynthesis and metabolism

CMP-Neu5Ac/Neu5Gc biosynthesis, animals, UDP-GlcNAc => CMP-Neu5Ac => CMP-Neu5Gc (module M00955, complete in this genome)
1. UDP-N-acetyl-alpha-D-glucosamine => N-Acetyl-D-mannosamine. UDP-N-acetyl-alpha-D-glucosamine + H2O <=> N-Acetyl-D-mannosamine + UDP (R00414, EC 3.2.1.183). Catalysed by bifunctional UDP-N-acetylglucosamine 2-epimerase / N-acetylmannosamine kinase: gne (122829778).
2. N-Acetyl-D-mannosamine => N-Acetyl-D-mannosamine 6-phosphate. ATP + N-Acetyl-D-mannosamine <=> ADP + N-Acetyl-D-mannosamine 6-phosphate (R02705, EC 2.7.1.60). Catalysed by bifunctional UDP-N-acetylglucosamine 2-epimerase / N-acetylmannosamine kinase: gne.
3. N-Acetyl-D-mannosamine 6-phosphate <=> N-Acetylneuraminate 9-phosphate. N-Acetylneuraminate 9-phosphate + Orthophosphate <=> N-Acetyl-D-mannosamine 6-phosphate + Phosphoenolpyruvate + H2O (R04435, EC 2.5.1.56, 2.5.1.57). Catalysed by sialic acid synthase: nansa (122829775).
4. N-Acetylneuraminate 9-phosphate => N-Acetylneuraminate. N-Acetylneuraminate 9-phosphate + H2O <=> N-Acetylneuraminate + Orthophosphate (R01805, EC 3.1.3.29). Catalysed by N-acylneuraminate-9-phosphatase: 122842253.
5. N-Acetylneuraminate <=> CMP-N-acetylneuraminate. CTP + N-Acetylneuraminate <=> Diphosphate + CMP-N-acetylneuraminate (R01117, EC 2.7.7.43). Catalysed by N-acylneuraminate/3-deoxy-D-glycero-D-galacto-nononate cytidylyltransferase: 122820263, 122820265.
6. CMP-N-acetylneuraminate => CMP-N-glycoloylneuraminate. Reaction R01115. No gene is listed for this step.

GDP-L-Fuc biosynthesis, GDP-Man => GDP-L-Fuc (module M01016, complete in this genome)
1. GDP-mannose => GDP-4-dehydro-6-deoxy-D-mannose. GDP-mannose <=> GDP-4-dehydro-6-deoxy-D-mannose + H2O (R00888, EC 4.2.1.47). Catalysed by GDPmannose 4,6-dehydratase: gmds (122837982).
2. GDP-4-dehydro-6-deoxy-D-mannose => GDP-L-fucose. GDP-L-fucose + NADP+ <=> GDP-4-dehydro-6-deoxy-D-mannose + NADPH + H+ (R05692, EC 1.1.1.271). Catalysed by GDP-L-fucose synthase: 122837986.

Further reactions
* UDP-glucose => UDP-glucuronate. UDP-glucose + H2O + 2 NAD+ <=> UDP-glucuronate + 2 NADH + 2 H+ (R00286, EC 1.1.1.22). Catalysed by UDPglucose 6-dehydrogenase: ugdh (122830135).
* dTDP-glucose => dTDP-4-oxo-6-deoxy-D-glucose. dTDP-glucose <=> dTDP-4-oxo-6-deoxy-D-glucose + H2O (R06513, EC 4.2.1.46). Catalysed by dTDP-glucose 4,6-dehydratase: 122826905.
* D-Mannose 6-phosphate => 3-Deoxy-D-glycero-D-galacto-non-2-ulopyranosonate 9-phosphate. Phosphoenolpyruvate + D-Mannose 6-phosphate + H2O <=> 3-Deoxy-D-glycero-D-galacto-non-2-ulopyranosonate 9-phosphate + Orthophosphate (R11439, EC 2.5.1.132). Catalysed by sialic acid synthase: nansa.
* 3-Deoxy-D-glycero-D-galacto-non-2-ulopyranosonate => CMP-3-deoxy-D-glycero-D-galacto-non-2-ulopyranosonate. CTP + 3-Deoxy-D-glycero-D-galacto-non-2-ulopyranosonate <=> Diphosphate + CMP-3-deoxy-D-glycero-D-galacto-non-2-ulopyranosonate (R11441, EC 2.7.7.92). Catalysed by N-acylneuraminate/3-deoxy-D-glycero-D-galacto-nononate cytidylyltransferase: 122820263, 122820265.
* D-Mannose 1-phosphate <=> GDP-mannose. GTP + D-Mannose 1-phosphate <=> Diphosphate + GDP-mannose (R00885, EC 2.7.7.13). Catalysed by mannose-1-phosphate guanylyltransferase: gmppb (122834007), gmppaa (122839706).
* N-Glycoloyl-neuraminate <=> CMP-N-glycoloylneuraminate. CTP + N-Glycoloyl-neuraminate <=> Diphosphate + CMP-N-glycoloylneuraminate (R04215, EC 2.7.7.43). Catalysed by N-acylneuraminate/3-deoxy-D-glycero-D-galacto-nononate cytidylyltransferase: 122820263, 122820265.
* Ferricytochrome b5 => Ferrocytochrome b5. NADH + 2 Ferricytochrome b5 <=> NAD+ + 2 Ferrocytochrome b5 + H+ (R00100, EC 1.6.2.2). Catalysed by cytochrome-b5 reductase: 122826306, 122830689, 122835998.
* N-Acetylneuraminate => N-Acetyl-D-mannosamine. N-Acetylneuraminate <=> N-Acetyl-D-mannosamine + Pyruvate (R01811, EC 4.1.3.3). Catalysed by N-acetylneuraminate lyase: npl (122838206).
* D-Glucose 1-phosphate <=> UDP-glucose. UTP + D-Glucose 1-phosphate <=> Diphosphate + UDP-glucose (R00289, EC 2.7.7.9). Catalysed by UTP--glucose-1-phosphate uridylyltransferase: 122830263, ugp2b (122842495).
* N-Acetyl-alpha-D-glucosamine 1-phosphate => UDP-N-acetyl-alpha-D-glucosamine. UTP + N-Acetyl-alpha-D-glucosamine 1-phosphate <=> Diphosphate + UDP-N-acetyl-alpha-D-glucosamine (R00416, EC 2.7.7.23). Catalysed by UDP-N-acetylglucosamine/UDP-N-acetylgalactosamine diphosphorylase: uap1l1 (122819425), uap1 (122838421).

Modules complete in this genome
* CMP-Neu5Ac/Neu5Gc biosynthesis, animals, UDP-GlcNAc => CMP-Neu5Ac => CMP-Neu5Gc (M00955)
* GDP-L-Fuc biosynthesis, GDP-Man => GDP-L-Fuc (M01016)
